Peptidoglycan biosynthesis in Leptospirillum ferrooxidans C2-3

Class: Cell wall biogenesis. Proteins placed by automatic annotation (unreviewed entries).

Member: D-alanine--D-alanine ligase (EC 6.3.2.4). Genes: ddl (LFE_1784, I0IQB4)
  2 D-alanine + ATP = D-alanyl-D-alanine + ADP + phosphate + H(+) [RHEA:11224]
Member: UDP-N-acetylmuramate dehydrogenase (EC 1.3.1.98). Genes: murB (LFE_1785, I0IQB5)
  UDP-N-acetyl-alpha-D-muramate + NADP(+) = UDP-N-acetyl-3-O-(1-carboxyvinyl)-alpha-D-glucosamine + NADPH + H(+) [RHEA:12248]
Member: glutamate racemase (EC 5.1.1.3). Genes: murI (LFE_2002, I0IQX8)
  L-glutamate = D-glutamate [RHEA:12813]
Member: UDP-N-acetylmuramoyl-L-alanine--D-glutamate ligase (EC 6.3.2.9). Genes: murD (LFE_1789, I0IQB9)
  UDP-N-acetyl-alpha-D-muramoyl-L-alanine + D-glutamate + ATP = UDP-N-acetyl-alpha-D-muramoyl-L-alanyl-D-glutamate + ADP + phosphate + H(+) [RHEA:16429]
Member: UDP-N-acetylglucosamine 1-carboxyvinyltransferase (EC 2.5.1.7). Genes: murA (LFE_2031, I0IR06)
  phosphoenolpyruvate + UDP-N-acetyl-alpha-D-glucosamine = UDP-N-acetyl-3-O-(1-carboxyvinyl)-alpha-D-glucosamine + phosphate [RHEA:18681]
Member: UDP-N-acetylmuramate--L-alanine ligase (EC 6.3.2.8). Genes: murC (LFE_1786, I0IQB6)
  UDP-N-acetyl-alpha-D-muramate + L-alanine + ATP = UDP-N-acetyl-alpha-D-muramoyl-L-alanine + ADP + phosphate + H(+) [RHEA:23372]
Member: UDP-N-acetylmuramoyl-L-alanyl-D-glutamate--2,6-diaminopimelate ligase (EC 6.3.2.13). Genes: murE (LFE_1792, I0IQC2)
  UDP-N-acetyl-alpha-D-muramoyl-L-alanyl-D-glutamate + meso-2,6-diaminopimelate + ATP = UDP-N-acetyl-alpha-D-muramoyl-L-alanyl-gamma-D-glutamyl-meso-2,6-diaminopimelate + ADP + phosphate + H(+) [RHEA:23676]
Member: phospho-N-acetylmuramoyl-pentapeptide-transferase (EC 2.7.8.13). Genes: mraY (LFE_1790, I0IQC0)
  UDP-N-acetyl-alpha-D-muramoyl-L-alanyl-gamma-D-glutamyl-meso-2,6-diaminopimeloyl-D-alanyl-D-alanine + di-trans,octa-cis-undecaprenyl phosphate = di-trans,octa-cis-undecaprenyl diphospho-N-acetyl-alpha-D-muramoyl-L-alanyl-D-glutamyl-meso-2,6-diaminopimeloyl-D-alanyl-D-alanine + UMP [RHEA:28386]
Member: undecaprenyldiphospho-muramoylpentapeptide beta-N-acetylglucosaminyltransferase (EC 2.4.1.227). Genes: murG (LFE_1787, I0IQB7)
  di-trans,octa-cis-undecaprenyl diphospho-N-acetyl-alpha-D-muramoyl-L-alanyl-D-glutamyl-meso-2,6-diaminopimeloyl-D-alanyl-D-alanine + UDP-N-acetyl-alpha-D-glucosamine = di-trans,octa-cis-undecaprenyl diphospho-[N-acetyl-alpha-D-glucosaminyl-(1->4)]-N-acetyl-alpha-D-muramoyl-L-alanyl-D-glutamyl-meso-2,6-diaminopimeloyl-D-alanyl-D-alanine + UDP + H(+) [RHEA:31227]
Other members. Genes: murJ (LFE_0461, I0ILN1)
